Organism: Ananas comosus
Source: MapMan bin assignment (PLAZA 5.0)

Genes assigned to this bin (1):
- Aco016382

MapMan bin: Cytoskeleton organisation > microtubular network > microtubule Tubulin heterodimer formation > Augmin gamma-Tubulin Ring Complex recruiting complex > accessory component GIP1
Identifier: 20.1.2.2.10
Parent bin: Cytoskeleton organisation > microtubular network > microtubule Tubulin heterodimer formation > Augmin gamma-Tubulin Ring Complex recruiting complex
